tryptophan biosynthesis

Organism: Streptococcus pneumoniae Taiwan19F-14
Source: SPNE487213Cyc 17.0 (computationally predicted pathway/genome database)

Identifier: TRPSYN-PWY
Pathway class: Tryptophan Biosynthesis
Part of: superpathway of phenylalanine, tyrosine, and tryptophan biosynthesis
Linked pathways: chorismate -> chorismate biosynthesis I; L-glutamine -> glutamine biosynthesis I
Evidence: computational

Steps:
1. chorismate + L-glutamine => H+ + anthranilate + L-glutamate + pyruvate (EC 4.1.3.27; ANTHRANSYN-RXN)
   enzyme: anthranilate synthase component I, encoded by trpE (SPT_1740); located in cytoplasm
   enzyme: anthranilate synthase component II, encoded by pabA (SPT_1739); located in cytoplasm
2. anthranilate + 5-phospho-α-D-ribose 1-diphosphate => N-(5'-phosphoribosyl)-anthranilate + diphosphate (EC 2.4.2.18; PRTRANS-RXN)
   enzyme: anthranilate phosphoribosyltransferase, encoded by trpD (SPT_1738); located in cytoplasm
3. N-(5'-phosphoribosyl)-anthranilate => 1-(o-carboxyphenylamino)-1'-deoxyribulose-5'-phosphate (EC 5.3.1.24; PRAISOM-RXN)
   enzyme: N-(5'-phosphoribosyl)anthranilate isomerase, encoded by trpF (SPT_1736); located in unknown space
4. H+ + 1-(o-carboxyphenylamino)-1'-deoxyribulose-5'-phosphate => (1S,2R)-1-C-(indol-3-yl)glycerol 3-phosphate + CO2 + H2O (EC 4.1.1.48; IGPSYN-RXN)
   enzyme: indole-3-glycerol-phosphate synthase, encoded by trpC (SPT_1737); located in cytoplasm
5. (1S,2R)-1-C-(indol-3-yl)glycerol 3-phosphate => indole + D-glyceraldehyde 3-phosphate (EC 4.1.2.8; RXN0-2381)
   enzyme: tryptophan synthase subunit beta, encoded by trpB (SPT_1735); located in cytoplasm
   enzyme: tryptophan synthase subunit alpha, encoded by trpA (SPT_1734); located in cytoplasm
6. L-serine + indole => L-tryptophan + H2O (EC 4.2.1.122; RXN0-2382)
   enzyme: tryptophan synthase subunit beta, encoded by trpB (SPT_1735); located in cytoplasm
   enzyme: tryptophan synthase subunit alpha, encoded by trpA (SPT_1734); located in cytoplasm

Genes (7): trpE, pabA, trpD, trpF, trpC, trpB, trpA
